One subsystem of 343874.12 (emmamglass/ProbioticsAndWomensHealth), a genome-scale metabolic model of Empedobacter falsenii: 12 reactions and 15 genes.
The model file names no subsystems; reactions are grouped by the subsystem or pathway that their identifiers have in BiGG, VMH, KEGG or MetaCyc, so a group may be only a fragment of its pathway.
Identifiers like sdj:NCTC13534_01107 are KEGG genes, often of other species, which seem to stand in for this genome's matching genes.

reaction | equation | compartment | EC | gene rule | PMID
2-Aminoadipic Aminotransferase | L-2-Aminoadipate + 2-Oxoglutarate <=> 2-Oxoadipate + L-Glutamate | cytosol | 2.6.1.39 | sdj:NCTC13534_01107 or clj:CLJU_c29430 | -
N-Succinyl-L-2,6-Diaminoheptanedioate:2-Oxoglutarate Amino-Transferase | 2-Oxoglutarate + N-Succinyl-L-2,6-diaminopimelate <=> L-Glutamate + N-Succinyl-L-2-amino-6-oxopimelate | cytosol | 2.6.1.17 | efal:FH779_02665 or efal:FH779_08465 | -
Succinyl-Coa:2,3,4,5-Tetrahydropyridine-2,6-Dicarboxylate N-Succinyltransferase | H2O + Succinyl-CoA + tetrahydrodipicolinate <=> N-Succinyl-L-2-amino-6-oxopimelate + CoA | cytosol | 2.3.1.117 | efal:FH779_04775 | -
N-Succinyl-LL-2,6-diaminoheptanedioate amidohydrolase | N-Succinyl-L-2,6-diaminopimelate + H2O <=> Succinate + LL-2,6-Diaminopimelate | cytosol | 3.5.1.18 | sez:Sez_1678 | -
DAPE | LL-2,6-Diaminopimelate <=> meso-2,6-Diaminopimelate | cytosol | 5.1.1.7 | efal:FH779_01650 | -
Udp-N-Acetylmuramoyl-L-Alanyl-D-Glutamate:(L)-Meso-2,6-Diaminoheptanedioate Gamma-Ligase (Adp-Forming) | ATP + meso-2,6-Diaminopimelate + UDP-N-acetylmuramoyl-L-alanyl-D-glutamate => UDP-N-acetylmuramoyl-L-alanyl-D-gamma-glutamyl-meso-2-6-diaminopimelate + ADP + Phosphate + H+ | cytosol | 6.3.2.13 | efal:FH779_14050 | -
UDP-N-acetylmuramoyl-L-alanyl-D-glutamyl-meso-2,6-diaminopimeloyl-D-alanyl-D-alanine synthetase | Ala-Ala + UDP-N-acetylmuramoyl-L-alanyl-D-gamma-glutamyl-meso-2-6-diaminopimelate + ATP <=> UDP-N-acetylmuramoyl-L-alanyl-D-glutamyl-6-carboxy-L-lysyl-D-alanyl- D-alanine + ADP + Phosphate + H+ | cytosol | 6.3.2.10, 6.3.2.15 | efal:FH779_10070 or hmo:HM1_1592 or net:Neut_0908 | -
DAP-decarboxylase | H+ + meso-2,6-Diaminopimelate => L-Lysine + CO2 | cytosol | 4.1.1.20 | efal:FH779_03250 | -
Ll-Dap Aminotransferase | 2-Oxoglutarate + LL-2,6-Diaminopimelate => H2O + L-Glutamate + H+ + tetrahydrodipicolinate | cytosol | 2.6.1.83 | efal:FH779_00730 | -
(S)-2,3,4,5-tetrahydropyridine-2,6-dicarboxylate:NAD(P)+ oxidoreductase | tetrahydrodipicolinate + NAD <=> Dihydrodipicolinate + NADH + H+ | cytosol | 1.3.1.26 | efal:FH779_09330 | -
(S)-2,3,4,5-tetrahydropyridine-2,6-dicarboxylate:NAD(P)+ oxidoreductase | NADP + tetrahydrodipicolinate <=> NADPH + H+ + Dihydrodipicolinate | cytosol | 1.3.1.26 | efal:FH779_09330 | -
Acetyl-CoA:L-2,3,4,5-tetrahydrodipicolinate N2-acetyltransferase | H2O + Acetyl-CoA + tetrahydrodipicolinate <=> L-2-Acetamido-6-oxopimelate + CoA | cytosol | 2.3.1.89 | fsy:FsymDg_1057 | -

Subsystem: Lysine biosynthesis